Alternaria alternata MPI-PUGE-AT-0064 v1.0 (Altalt1)

Carbohydrate-active enzymes of this genome, by CAZy family (JGI protein ids).
Taxonomy ID: 5599
Lineage: cellular organisms; Eukaryota; Opisthokonta; Fungi; Dikarya; Ascomycota; saccharomyceta; Pezizomycotina; leotiomyceta; dothideomyceta; Dothideomycetes; Pleosporomycetidae; Pleosporales; Pleosporineae; Pleosporaceae; Alternaria; Alternaria sect. Alternaria; complex; Alternaria alternata
PMID: 34893598
Glycoside Hydrolases (GH) in 291 proteins; GlycosylTransferases (GT) in 113 proteins; Polysaccharide Lyases (PL) in 26 proteins; Carbohydrate Esterases (CE) in 49 proteins; Auxiliary Activitys (AA) in 112 proteins; Carbohydrate-Binding Modules (CBM) in 72 proteins

GH1 (3): 392400; 452900; 356625
GH2 (8): 490498; 344251; 406207; 353469; 488367; 519793; 383602; 341998
GH3 (17): 421603; 353210; 455917; 209502; 420432; 454770; 488560; 449023; 478926; 467877; 452229; 349275; 20994; 422948; 411062; 453747; 485496
GH5 (20): 324811; 378637; 350745; 454057; 360594; 364378; 345342; 151927; 191923; 329383; 470549; 353407; 481579; 452433; 507337; 353446; 349401; 458802; 343883; 54183
GH6 (3): 352180; 360462; 357843
GH7 (4): 470451; 217899; 25828; 359645
GH10 (6): 361443; 455026; 346770; 358664; 507023; 418525
GH11 (5): 341529; 342109; 395370; 89052; 455847
GH12 (5): 124760; 456802; 355795; 17893; 428842
GH13 (4): 405674; 250108; 402674; 482643
GH13+CBM20 (1): 457560
GH13+GH133 (1): 359697
GH15 (2): 459392; 89860
GH16 (16): 396588; 393471; 357988; 484493; 459714; 350776; 404850; 361665; 489929; 435742; 362016; 458486; 355744; 344042; 354886; 356944
GH17 (7): 365561; 392016; 353380; 390736; 358199; 392548; 427564
GH17+CBM18 (1): 396914
GH18 (8): 457775; 394244; 493834; 394997; 356081; 482262; 354621; 341384
GH20 (4): 487340; 349559; 344634; 85198
GH27 (2): 349564; 344895
GH27+CBM35 (1): 161153
GH27+CBMnc+GH2 (1): 342769
GH28 (8): 465876; 130108; 453880; 350363; 352060; 463613; 78257; 345852
GH30 (3): 24978; 346345; 365632
GH31 (10): 395551; 316930; 417697; 455816; 452425; 391328; 490529; 421356; 352326; 486802
GH32 (3): 431150; 454109; 397124
GH33 (1): 482883
GH35 (6): 488341; 405058; 348638; 365579; 487393; 480577
GH36 (2): 170315; 352774
GH37 (2): 349949; 362550
GH38 (1): 356979
GH43 (11): 391134; 453023; 169550; 393844; 401171; 457806; 357905; 424858; 496395; 345993; 499800
GH43+CBM35 (2): 416115; 488135
GH43+CBM91 (5): 74612; 353062; 460200; 457673; 360766
GH43+CBMnc (1): 344025
GH43+GH43 (1): 405213
GH45 (2): 363141; 196635
GH45+CBM1 (1): 486604
GH47 (10): 169440; 390514; 169539; 360914; 427566; 344486; 151368; 349142; 436433; 481090
GH51 (2): 357591; 346826
GH53 (1): 352782
GH54+CBM42 (1): 355021
GH55 (4): 344518; 418480; 357390; 402568
GH62 (2): 516028; 56490
GH63 (2): 457029; 161136
GH64 (1): 489722
GH65+CBMnc (1): 349001
GH67 (1): 347789
GH71 (1): 406378
GH72 (4): 345842; 361827; 347479; 91928
GH72+CBM43 (2): 350207; 81617
GH76 (9): 401789; 345183; 479990; 361140; 418592; 452000; 453441; 387937; 422851
GH78 (7): 481408; 359568; 454731; 504489; 489091; 363742; 53732
GH79 (3): 356014; 351613; 406602
GH81 (2): 490690; 38713
GH85 (1): 420399
GH88 (2): 424989; 479849
GH92 (5): 353395; 483584; 401901; 400815; 495685
GH93 (2): 94249; 517810
GH94 (1): 351331
GH95 (2): 75663; 342976
GH105 (3): 366170; 454301; 353931
GH114 (1): 395962
GH114+CBM1 (1): 210502
GH115 (2): 452709; 434134
GH125 (3): 459480; 87484; 341541
GH128 (6): 426234; 341882; 501404; 467493; 366571; 396743
GH131 (2): 364300; 457766
GH132 (1): 497378
GH135 (3): 416135; 503843; 346804
GH142 (1): 343492
GH152 (1): 341883
GH154 (3): 353095; 452503; 448461
GHnc (7): 344170; 456526; 488661; 396248; 394393; 129801; 83400
GT1 (11): 438210; 394676; 391491; 396340; 418528; 365292; 413482; 344126; 352277; 414109; 489130
GT2 (20): 344034; 487190; 420702; 418134; 361525; 380082; 403994; 132459; 497687; 348968; 410786; 264924; 487980; 455993; 226208; 501866; 481955; 358932; 516519; 7085
GT3 (1): 480335
GT4 (7): 454507; 453361; 458023; 492218; 485298; 343690; 157332
GT8 (6): 401338; 454295; 350796; 359694; 370067; 481177
GT15 (4): 432854; 348186; 467164; 407166
GT20 (3): 480201; 489510; 244164
GT21 (1): 79736
GT22 (4): 438122; 355608; 240191; 489264
GT24 (1): 36253
GT31 (1): 367984
GT32 (6): 346435; 425766; 358776; 206178; 457756; 242256
GT33 (1): 343377
GT34 (3): 423008; 418300; 356435
GT35 (1): 443261
GT39 (2): 456177; 382373
GT41 (1): 357562
GT48 (1): 348886
GT50 (1): 415205
GT55 (1): 477370
GT57 (2): 353595; 396712
GT58 (1): 345187
GT59 (1): 351222
GT62 (3): 91962; 455115; 372628
GT66 (1): 356717
GT69 (4): 426916; 455694; 455676; 349019
GT71 (2): 66377; 346409
GT76 (1): 401751
GT90 (4): 497989; 454330; 363390; 352414
GTnc (18): 452360; 415169; 405719; 392223; 62255; 202564; 507710; 455496; 483168; 345962; 515511; 397687; 479472; 453254; 356600; 459712; 138406; 399795
PL1 (10): 461433; 358103; 350001; 391492; 392597; 365216; 365593; 412908; 483777; 470412
PL1+CBM1 (1): 358944
PL3 (6): 349834; 343702; 363726; 362618; 388274; 481045
PL3+CBM1 (1): 395959
PL4 (4): 489708; 447844; 362345; 184629
PL9 (1): 350679
PL11 (1): 357792
PL26 (1): 394335
PL42 (1): 343769
CE1 (2): 456453; 458609
CE2 (1): 398884
CE3 (3): 357485; 350866; 81360
CE4 (6): 179807; 352625; 162257; 483764; 519436; 343227
CE5 (14): 402062; 361609; 396207; 155; 343843; 394718; 485233; 481649; 486667; 458506; 361091; 107715; 456014; 362591
CE8 (3): 394801; 453889; 481275
CE8+CE8+CE8+CE8 (1): 495898
CE9 (2): 488728; 403138
CE12 (4): 133623; 454592; 387730; 65404
CE15 (2): 421271; 358361
CE16 (2): 7666; 342349
CEnc (3): 410027; 79399; 267478
AA1 (9): 459417; 343245; 316644; 365435; 399525; 402820; 151861; 478963; 441333
AA2 (5): 482051; 483486; 393298; 486884; 412425
AA3 (34): 348998; 365994; 402982; 395185; 347045; 482908; 411522; 453749; 452282; 433309; 351642; 457033; 341419; 479917; 241117; 480153; 358951; 489251; 344597; 482830; 386597; 345513; 511341; 142395; 454077; 478799; 347400; 203447; 430046; 347472; 348780; 360964; 347887; 365764
AA4 (2): 458037; 342676
AA5 (3): 463950; 452945; 485312
AA6 (1): 355574
AA7 (5): 477788; 365618; 463089; 446822; 516892
AA8 (1): 183933
AA8+AA12 (2): 504128; 513854
AA8+AA3 (1): 403532
AA8+AA3+CBM1 (1): 402130
AA9 (25): 503813; 25224; 486467; 479238; 347333; 488388; 420126; 260933; 501194; 452700; 391804; 350641; 518624; 364007; 394173; 416310; 455505; 413830; 498409; 457784; 513791; 363575; 393984; 357635; 351679
AA9+CBM1 (7): 483487; 355445; 359116; 404651; 511975; 393147; 362074
AA11 (5): 81102; 365074; 353825; 462657; 366611
AA12 (1): 365664
AA13+CBM20 (1): 481323
AA16 (2): 406443; 42310
CBM1 (1): 362117
CBM1+GH10 (1): 474493
CBM1+GH5 (1): 349450
CBM18 (2): 463238; 329940
CBM18+CBM18 (1): 53608
CBM18+CBM18+AA7 (1): 396929
CBM18+CBM18+CBM18 (3): 342967; 397126; 488279
CBM18+CBM18+CBM18+AA5 (1): 455553
CBM18+CBM18+GH18 (3): 490477; 477669; 351827
CBM18+CE4 (2): 501265; 457656
CBM18+CE4+CBM18+CBM18 (1): 349795
CBM18+CE4+CBM18+CBM18+CBM18 (1): 408620
CBM18+CE4+CBM18+CBM18+CBM18+CBM18 (1): 55475
CBM18+GH16 (1): 100627
CBM18+GH18 (1): 463383
CBM21 (1): 177861
CBM32+AA5 (1): 457998
CBM35+GH26 (1): 350318
CBM48 (1): 458753
CBM48+GH13 (1): 505257
CBM50 (4): 159442; 479231; 350200; 411310
CBM50+CBM50 (3): 354260; 350655; 442763
CBM50+CBM50+CBM18+GH18 (1): 457004
CBM50+CBM50+CBM50 (2): 483969; 490476
CBM50+CBM50+CBM50+CBM50 (1): 483001
CBM50+CBM50+GH55 (1): 387902
CBM63 (1): 359235
CBM87+CE18 (1): 456407
CBMnc (2): 420664; 341779